KBase model GCF_001310255.1: Glyoxylate and dicarboxylate metabolism
Organism: Brevundimonas sp. DS20
11 reactions and 8 genes.
The model file names no subsystems; reactions are grouped by the subsystem or pathway that their identifiers have in BiGG, VMH, KEGG or MetaCyc, so a group may be only a fragment of its pathway.

1. (R)-Glycerate:NAD+ oxidoreductase, EC 1.1.1.60
   NAD + Glycerate ⇌ NADH + H+ + Tartronate semialdehyde  (cytosol)
   Genes: JL11_RS10515

2. (R)-Glycerate:NADP+ oxidoreductase, EC 1.1.1.60
   NADP + Glycerate ⇌ NADPH + H+ + Tartronate semialdehyde  (cytosol)
   Genes: JL11_RS10515

3. isocitrate glyoxylate-lyase (succinate-forming), EC 4.1.3.1
   Isocitrate ⇌ Succinate + Glyoxalate  (cytosol)
   Genes: JL11_RS07295

4. Glycolate:NADP+ oxidoreductase, EC 1.1.1.26, 1.1.1.79
   NADP + Glycolate ⇌ NADPH + Glyoxalate + H+  (cytosol)
   Genes: JL11_RS04190

5. Glycolate:NAD+ oxidoreductase, EC 1.1.1.26, 1.1.1.29, 1.1.99.14
   NAD + Glycolate ⇌ NADH + Glyoxalate + H+  (cytosol)
   Genes: JL11_RS04190

6. aldehyde dehydrogenase (glyoxylate, NAD)
   H2O + NAD + Glyoxalate ⇌ NADH + 2 H+ + Oxalate  (cytosol)
   Genes: JL11_RS05810

7. 4-hydroxy-2-oxoglutarate glyoxylate-lyase (pyruvate-forming), EC 4.1.3.16, 4.1.3.42
   4-Hydroxy-2-oxoglutarate ⇌ Pyruvate + Glyoxalate  (cytosol)
   Genes: JL11_RS16795

8. (R)-3-Hydroxybutanoyl-CoA:NADP+ oxidoreductase, EC 1.1.1.36
   NADP + (R)-3-Hydroxybutanoyl-CoA ⇌ NADPH + H+ + Acetoacetyl-CoA  (cytosol)
   Genes: JL11_RS16260

9. hydrogen-peroxide:hydrogen-peroxide oxidoreductase, EC 1.11.1.21, 1.11.1.6
   2 H2O2 → 2 H2O + O2  (cytosol)
   Genes: JL11_RS04690

10. 10-Formyltetrahydrofolate amidohydrolase, EC 3.5.1.10
   H2O + 10-Formyltetrahydrofolate → Formate + H+ + Tetrahydrofolate  (cytosol)
   Genes: JL11_RS15225

11. glycolaldehyde:NAD+ oxidoreductase, EC 1.2.1.21
   H2O + NAD + Glycolaldehyde → NADH + 2 H+ + Glycolate  (cytosol)